A KEGG organism pathway
Organism: Cohnella sp. LGH (Prokaryotes > Bacteria > Bacilli > Cohnella)
Derived from the reference map by orthology, which does not show that the pathway is active here.
Only part of this genome's gene assignments is listed here.

Reaction sequence 1 (genes listed for only part of it)
1. 5-Phospho-alpha-D-ribose 1-diphosphate <=> 1-(5-Phospho-D-ribosyl)-ATP. Reaction R01071.
2. 1-(5-Phospho-D-ribosyl)-ATP => Phosphoribosyl-AMP. Reaction R04035.
3. Phosphoribosyl-AMP => 5-(5-Phospho-D-ribosylaminoformimino)-1-(5-phosphoribosyl)-imidazole-4-carboxamide. Reaction R04037.
4. 5-(5-Phospho-D-ribosylaminoformimino)-1-(5-phosphoribosyl)-imidazole-4-carboxamide <=> N-(5'-Phospho-D-1'-ribulosylformimino)-5-amino-1-(5''-phospho-D-ribosyl)-4-imidazolecarboxamide (R04640, EC 5.3.1.16). Catalysed by phosphoribosylformimino-5-aminoimidazole carboxamide ribotide isomerase: hisA (J4772_32190).
5. N-(5'-Phospho-D-1'-ribulosylformimino)-5-amino-1-(5''-phospho-D-ribosyl)-4-imidazolecarboxamide => D-erythro-1-(Imidazol-4-yl)glycerol 3-phosphate. N-(5'-Phospho-D-1'-ribulosylformimino)-5-amino-1-(5''-phospho-D-ribosyl)-4-imidazolecarboxamide + L-Glutamine <=> D-erythro-1-(Imidazol-4-yl)glycerol 3-phosphate + 1-(5'-Phosphoribosyl)-5-amino-4-imidazolecarboxamide + L-Glutamate (R04558, EC 4.3.2.10). Catalysed by imidazole glycerol-phosphate synthase subunit HisF: hisF (J4772_32185); imidazole glycerol-phosphate synthase subunit HisH: hisH (J4772_32195).
6. D-erythro-1-(Imidazol-4-yl)glycerol 3-phosphate => 3-(Imidazol-4-yl)-2-oxopropyl phosphate. D-erythro-1-(Imidazol-4-yl)glycerol 3-phosphate <=> 3-(Imidazol-4-yl)-2-oxopropyl phosphate + H2O (R03457, EC 4.2.1.19). Catalysed by imidazoleglycerol-phosphate dehydratase: hisB (J4772_32200).
7. 3-(Imidazol-4-yl)-2-oxopropyl phosphate <=> L-Histidinol phosphate. Reaction R03243.
8. L-Histidinol phosphate => L-Histidinol. Reaction R03013.
9. L-Histidinol => L-Histidinal. L-Histidinol + NAD+ <=> L-Histidinal + NADH + H+ (R03012, EC 1.1.1.23). Catalysed by histidinol dehydrogenase: hisD (J4772_32205).
10. L-Histidinal => L-Histidine. L-Histidinal + H2O + NAD+ <=> L-Histidine + NADH + H+ (R01163, EC 1.1.1.23). Catalysed by histidinol dehydrogenase: hisD.

Further reactions
* Imidazole-4-acetaldehyde => Imidazole-4-acetate. Imidazole-4-acetaldehyde + NAD+ + H2O <=> Imidazole-4-acetate + NADH + H+ (R04065, EC 1.2.1.3). Catalysed by aldehyde dehydrogenase (NAD+): J4772_22420.

The pathway described above: Histidine metabolism - Cohnella sp. LGH
KEGG pathway cohl00340
Class: Metabolism > Amino acid metabolism

Modules complete in this genome
* Histidine biosynthesis, PRPP => histidine (M00026)
